Pathway: Cysteine and methionine metabolism - Acinetobacter bereziniae
KEGG pathway aber00270
Organism: Acinetobacter bereziniae (Prokaryotes > Bacteria > other Gammaproteobacteria > Acinetobacter)
Derived from the reference map by orthology, which does not show that the pathway is active here.
Class: Metabolism > Amino acid metabolism

Cysteine and methionine are sulfur-containing amino acids. Cysteine is synthesized from serine through different pathways in different organism groups. In bacteria and plants, cysteine is converted from serine (via acetylserine) by transfer of hydrogen sulfide. In animals, methionine-derived homocysteine is used as sulfur source and its condensation product with serine (cystathionine) is converted to cysteine. Cysteine is metabolized to pyruvate in multiple routes. Methionine is an essential amino acid, which animals cannot synthesize. In bacteria and plants, methionine is synthesized from aspartate. S-Adenosylmethionine (SAM), synthesized from methionine and ATP, is a methyl group donor in many important transfer reactions including DNA methylation for regulation of gene expression. SAM may also be used to regenerate methionine in the methionine salvage pathway.

Cysteine biosynthesis, serine => cysteine (module M00021, complete in this genome)
1) L-Serine <=> O-Acetyl-L-serine. L-Serine + Acetyl-CoA <=> O-Acetyl-L-serine + CoA (R00586, EC 2.3.1.30). Catalysed by serine O-acetyltransferase: BSR55_08705, BSR55_13335.
2) O-Acetyl-L-serine + Hydrogen sulfide => L-Cysteine. O-Acetyl-L-serine + Hydrogen sulfide <=> L-Cysteine + Acetate (R00897, EC 2.5.1.47). Catalysed by cysteine synthase: BSR55_11370.

Methionine biosynthesis, aspartate => homoserine => methionine (module M00017, partly present)
1) L-Aspartate => 4-Phospho-L-aspartate. ATP + L-Aspartate <=> ADP + 4-Phospho-L-aspartate (R00480, EC 2.7.2.4). Catalysed by aspartate kinase: BSR55_08575.
2) 4-Phospho-L-aspartate => L-Aspartate 4-semialdehyde. L-Aspartate 4-semialdehyde + Orthophosphate + NADP+ <=> 4-Phospho-L-aspartate + NADPH + H+ (R02291, EC 1.2.1.11). Catalysed by aspartate-semialdehyde dehydrogenase: BSR55_18800.
3) L-Aspartate 4-semialdehyde <=> L-Homoserine. L-Homoserine + NAD+ <=> L-Aspartate 4-semialdehyde + NADH + H+ (R01773, EC 1.1.1.3). Catalysed by homoserine dehydrogenase: BSR55_19630. Alternatively: L-Homoserine + NADP+ <=> L-Aspartate 4-semialdehyde + NADPH + H+ (R01775, EC 1.1.1.3). Catalysed by homoserine dehydrogenase: BSR55_19630.
4) L-Homoserine <=> O-Succinyl-L-homoserine. Succinyl-CoA + L-Homoserine <=> CoA + O-Succinyl-L-homoserine (R01777, EC 2.3.1.46). Catalysed by homoserine O-acetyltransferase/O-succinyltransferase: BSR55_17760.
5) O-Succinyl-L-homoserine => L-Cystathionine. Reaction R03260. No gene is listed for this step.
6) From the product of step 3: L-Homoserine => O-Phospho-L-homoserine. Reaction R01771. No gene is listed for this step.
7) O-Phospho-L-homoserine => L-Cystathionine. Reaction R13363. No gene is listed for this step.
8) L-Cystathionine => L-Homocysteine. L-Cystathionine + H2O <=> L-Homocysteine + Ammonia + Pyruvate (R01286, EC 4.4.1.13). Catalysed by cysteine-S-conjugate beta-lyase: BSR55_02255.
9) L-Homocysteine => L-Methionine. 5-Methyltetrahydrofolate + L-Homocysteine <=> Tetrahydrofolate + L-Methionine (R00946, EC 2.1.1.13). Catalysed by 5-methyltetrahydrofolate--homocysteine methyltransferase: BSR55_04290. Alternatively: 5-Methyltetrahydropteroyltri-L-glutamate + L-Homocysteine <=> Tetrahydropteroyltri-L-glutamate + L-Methionine (R04405, EC 2.1.1.14). Catalysed by 5-methyltetrahydropteroyltriglutamate--homocysteine methyltransferase: BSR55_20565.

Methionine degradation (module M00035, partly present)
1) L-Methionine => S-Adenosyl-L-methionine. Orthophosphate + Diphosphate + S-Adenosyl-L-methionine <=> ATP + L-Methionine + H2O (R00177, EC 2.5.1.6). Catalysed by S-adenosylmethionine synthetase: BSR55_12545.
2) S-Adenosyl-L-methionine => S-Adenosyl-L-homocysteine. S-Adenosyl-L-methionine + DNA cytosine <=> S-Adenosyl-L-homocysteine + 5-Methylcytosine in DNA (R04858, EC 2.1.1.37). Catalysed by DNA (cytosine-5)-methyltransferase 1: BSR55_06030, BSR55_06070, BSR55_20625.
3) S-Adenosyl-L-homocysteine => L-Homocysteine. S-Adenosyl-L-homocysteine + H2O <=> Adenosine + L-Homocysteine (R00192, EC 3.13.2.1). Catalysed by adenosylhomocysteinase: BSR55_14875.
4) L-Serine + L-Homocysteine => L-Cystathionine. Reaction R01290. No gene is listed for this step.

Further reactions
5'-Methylthioadenosine => 5-Methylthio-D-ribose. 5'-Methylthioadenosine + H2O <=> Adenine + 5-Methylthio-D-ribose (R01401, EC 3.2.2.9). Catalysed by adenosylhomocysteine nucleosidase: BSR55_00210, BSR55_03265.
5'-Methylthioadenosine => S-Methyl-5-thio-D-ribose 1-phosphate. 5'-Methylthioadenosine + Orthophosphate <=> Adenine + S-Methyl-5-thio-D-ribose 1-phosphate (R01402, EC 2.4.2.28). Catalysed by purine-nucleoside/S-methyl-5'-thioadenosine phosphorylase / adenosine deaminase: BSR55_05155.
2-Hydroxy-3-keto-5-methylthiopentenyl-1-phosphate => 1,2-Dihydroxy-5-(methylthio)pent-1-en-3-one. 2-Hydroxy-3-keto-5-methylthiopentenyl-1-phosphate + H2O <=> 1,2-Dihydroxy-5-(methylthio)pent-1-en-3-one + Orthophosphate (R07394, EC 3.1.3.87). Catalysed by 2-hydroxy-3-keto-5-methylthiopentenyl-1-phosphate phosphatase: BSR55_10425.
4-Methylthio-2-oxobutanoic acid => L-Methionine. 4-Methylthio-2-oxobutanoic acid + L-Glutamate <=> L-Methionine + 2-Oxoglutarate (R07396, EC 2.6.1.57). Catalysed by aromatic-amino-acid transaminase: BSR55_10595.
S-Adenosyl-L-homocysteine => S-Ribosyl-L-homocysteine. S-Adenosyl-L-homocysteine + H2O <=> S-Ribosyl-L-homocysteine + Adenine (R00194, EC 3.2.2.9). Catalysed by adenosylhomocysteine nucleosidase: BSR55_00210, BSR55_03265.
Methanethiol => L-Methionine. O-Acetyl-L-homoserine + Methanethiol <=> L-Methionine + Acetate (R00651, EC 2.5.1.49). Catalysed by O-acetylhomoserine (thiol)-lyase: BSR55_01325.
L-Homoserine => O-Acetyl-L-homoserine. Acetyl-CoA + L-Homoserine <=> CoA + O-Acetyl-L-homoserine (R01776, EC 2.3.1.31). Catalysed by homoserine O-acetyltransferase/O-succinyltransferase: BSR55_17760.
O-Acetyl-L-homoserine => L-Homocysteine. O-Acetyl-L-homoserine + Hydrogen sulfide <=> L-Homocysteine + Acetate (R01287, EC 2.5.1.49). Catalysed by O-acetylhomoserine (thiol)-lyase: BSR55_01325.
O-Acetyl-L-homoserine => L-Homocysteine. O-Acetyl-L-homoserine + Thiosulfate + Thioredoxin + H+ <=> L-Homocysteine + Sulfite + Thioredoxin disulfide + Acetate (R02026). Catalysed by O-acetylhomoserine (thiol)-lyase: BSR55_01325.
2-Oxobutanoate <=> (S)-2-Aminobutanoate. (S)-2-Aminobutanoate + 2-Oxoglutarate <=> 2-Oxobutanoate + L-Glutamate (R10991, EC 2.6.1.42). Catalysed by branched-chain amino acid aminotransferase: BSR55_03795.
(S)-2-Aminobutanoate => gamma-L-Glutamyl-L-2-aminobutyrate. ATP + L-Glutamate + (S)-2-Aminobutanoate <=> ADP + Orthophosphate + gamma-L-Glutamyl-L-2-aminobutyrate (R10993, EC 6.3.2.2). Catalysed by glutamate---cysteine ligase: BSR55_20520.
gamma-L-Glutamyl-L-2-aminobutyrate => Ophthalmate. ATP + gamma-L-Glutamyl-L-2-aminobutyrate + Glycine <=> ADP + Orthophosphate + Ophthalmate (R10994, EC 6.3.2.3). Catalysed by glutathione synthase: BSR55_20375.
O-Succinyl-L-homoserine => L-Homocysteine. O-Succinyl-L-homoserine + Hydrogen sulfide <=> L-Homocysteine + Succinate (R01288, EC 2.5.1.-). Catalysed by O-succinylhomoserine sulfhydrylase: BSR55_12290.
L-Cysteine <=> Pyruvate. L-Cysteine + H2O <=> Hydrogen sulfide + Pyruvate + Ammonia (R00782, EC 4.4.1.13). Catalysed by cysteine-S-conjugate beta-lyase: BSR55_02255.
3-Sulfino-L-alanine <=> L-Alanine + Sulfur dioxide (R00863, EC 4.1.1.12). Catalysed by aspartate 4-decarboxylase: BSR55_16730.
3-Sulfino-L-alanine => 3-Sulfinylpyruvate. 3-Sulfino-L-alanine + 2-Oxoglutarate <=> 3-Sulfinylpyruvate + L-Glutamate (R02619, EC 2.6.1.1). Catalysed by aspartate aminotransferase: BSR55_08225.
Mercaptopyruvate => Pyruvate. Mercaptopyruvate + Thioredoxin <=> Hydrogen sulfide + Pyruvate + Thioredoxin disulfide (R03105, EC 2.8.1.2). Catalysed by thiosulfate/3-mercaptopyruvate sulfurtransferase: BSR55_20680.
L-Cysteine <=> Mercaptopyruvate. L-Cysteine + 2-Oxoglutarate <=> Mercaptopyruvate + Glutamate (R00896, EC 2.6.1.1). Catalysed by aspartate aminotransferase: BSR55_08225.
L-Cysteate <=> 3-Sulfopyruvate. L-Cysteate + 2-Oxoglutarate <=> 3-Sulfopyruvate + L-Glutamate (R02433, EC 2.6.1.1). Catalysed by aspartate aminotransferase: BSR55_08225.
L-Cysteine <=> D-Cysteine (R00903, EC 5.1.1.10). Catalysed by amino-acid racemase: BSR55_21015.
L-Cystine => Thiocysteine. L-Cystine + H2O <=> Pyruvate + Ammonia + Thiocysteine (R02408, EC 4.4.1.13). Catalysed by cysteine-S-conjugate beta-lyase: BSR55_02255.
L-Serine => Dehydroalanine. L-Serine <=> Dehydroalanine + H2O (R00590, EC 4.3.1.17). Catalysed by L-serine/L-threonine ammonia-lyase: BSR55_18325.
O-Phospho-L-serine <=> 3-Phosphonooxypyruvate. O-Phospho-L-serine + 2-Oxoglutarate <=> 3-Phosphonooxypyruvate + L-Glutamate (R04173, EC 2.6.1.52). Catalysed by phosphoserine aminotransferase: BSR55_13715.
3-Phosphonooxypyruvate <=> 3-Phospho-D-glycerate. 3-Phospho-D-glycerate + NAD+ <=> 3-Phosphonooxypyruvate + NADH + H+ (R01513, EC 1.1.1.95). Catalysed by D-3-phosphoglycerate dehydrogenase / 2-oxoglutarate reductase: BSR55_14605, BSR55_19235.
O-Phospho-L-serine => L-Cysteine. O-Phospho-L-serine + Hydrogen sulfide <=> L-Cysteine + Orthophosphate (R07274, EC 2.5.1.47). Catalysed by cysteine synthase: BSR55_11370.
O-Acetyl-L-serine => S-Sulfo-L-cysteine. O-Acetyl-L-serine + Thiosulfate <=> S-Sulfo-L-cysteine + Acetate (R03132, EC 2.5.1.144). Catalysed by S-sulfo-L-cysteine synthase (O-acetyl-L-serine-dependent): BSR55_02945.
(2R)-3-Sulfolactate <=> 3-Sulfopyruvate. (2R)-3-Sulfolactate + NAD+ <=> 3-Sulfopyruvate + NADH + H+ (R07136, EC 1.1.1.37). Catalysed by malate dehydrogenase: BSR55_18490.

Compounds on the reference map, across all species
S-Adenosyl-L-methionine; S-Adenosyl-L-homocysteine; Pyruvate; L-Alanine; L-Aspartate; Glutathione; Sulfate; L-Serine; L-Methionine; Sulfite; L-Cysteine; 2-Oxobutanoate; L-Homocysteine; 5'-Methylthioadenosine; 3-Phospho-D-glycerate; L-Homoserine; Hydrogen sulfide; Methanethiol; L-Aspartate 4-semialdehyde; L-Cystine; L-Cysteate; 3-Sulfino-L-alanine; D-Cysteine; Mercaptopyruvate; O-Acetyl-L-serine; O-Phospho-L-serine; O-Acetyl-L-homoserine; O-Succinyl-L-homoserine; S-Adenosylmethioninamine; 4-Methylthio-2-oxobutanoic acid; 1-Aminocyclopropane-1-carboxylate; L-Homocystine; Thiocysteine; Dehydroalanine; L-Cystathionine; (S)-2-Aminobutanoate; L-Methionine S-oxide; 4-Phospho-L-aspartate; 5-Methylthio-D-ribose; N-Formylmethionine; 3-Phosphonooxypyruvate; S-Inosyl-L-homocysteine; S-Ribosyl-L-homocysteine; S-Methyl-5-thio-D-ribose 1-phosphate; S-Methyl-5-thio-D-ribulose 1-phosphate; Nicotianamine; Aminoacyl-L-methionine; S-Glutathionyl-L-cysteine; 3-Sulfinylpyruvate; 3-Sulfopyruvate; 3-Mercaptolactate; S-Sulfo-L-cysteine; Ethylene; 3-(Methylthio)propanoate; Sulfur dioxide; 1-Deoxy-D-xylulose 5-phosphate; HSO3-; (S)-3-Sulfolactate; (2R)-3-Sulfolactate; 1,2-Dihydroxy-5-(methylthio)pent-1-en-3-one; 2,3-Diketo-5-methylthiopentyl-1-phosphate; 2-Hydroxy-3-keto-5-methylthiopentenyl-1-phosphate; N-Acyl-L-homoserine lactone; 5'-S-Methyl-5'-thioinosine; gamma-L-Glutamyl-L-2-aminobutyrate; Ophthalmate; S-Methyl-1-thio-D-xylulose 5-phosphate

Modules complete in this genome
Cysteine biosynthesis, serine => cysteine (M00021)

Related pathways
Glycolysis / Gluconeogenesis; Alanine, aspartate and glutamate metabolism; Glycine, serine and threonine metabolism; Valine, leucine and isoleucine biosynthesis; Taurine and hypotaurine metabolism; Glutathione metabolism; Pyruvate metabolism; Propanoate metabolism; Pantothenate and CoA biosynthesis; Terpenoid backbone biosynthesis; Sulfur metabolism
